A KEGG organism pathway
Organism: Shewanella glacialimarina (Prokaryotes > Bacteria > other Gammaproteobacteria > Shewanella)
Derived from the reference map by orthology, which does not show that the pathway is active here.
Only part of this genome's gene assignments is listed here.

## Interactions and regulation (reference wiring, genes placed by orthology)
  Key: -> activation, -| inhibition, => induced expression, =| repressed expression, --- binding, -+- dissociation, ..> indirect effect, -/- lost interaction, ... state change.
  FJ709_08490 [cheA] group (FJ709_08490 [cheA], FJ709_08610 [cheA], FJ709_10020 [cheA], FJ709_12890 [cheA]) -> cheY group (cheY, FJ709_02470 [cheY], FJ709_08500 [cheY], FJ709_08605 [cheY], FJ709_10030 [cheY]); FJ709_08445 [cheB] group (FJ709_08445 [cheB], FJ709_08635 [cheB], FJ709_09995 [cheB], FJ709_12885 [cheB], FJ709_18445 [cheB], FJ709_10735 [cheBR]); FJ709_05500 [cheV]/FJ709_09295 [cheV]/FJ709_13105 [cheV] (phosphorylation)
  FJ709_08445 [cheB] group -> FJ709_05865 [mcp]/FJ709_08505 [mcp]/FJ709_16105 [mcp] (demethylation, inhibition)
  FJ709_05865 [mcp]/FJ709_08505 [mcp]/FJ709_16105 [mcp] -> FJ709_08490 [cheA] group
  cheY group ..> the complex of fliN + fliM + fliG
  the complex of fliN + fliM + fliG ..> pomA
  cheD group (cheD, FJ709_08450 [cheD], FJ709_08470 [cheD], FJ709_10000 [cheD]) -> FJ709_05865 [mcp]/FJ709_08505 [mcp]/FJ709_16105 [mcp]
  FJ709_08455 [cheR] group (FJ709_08455 [cheR], FJ709_08475 [cheR], FJ709_08625 [cheR], FJ709_10005 [cheR], FJ709_13100 [cheR], FJ709_10735 [cheBR]) -> FJ709_05865 [mcp]/FJ709_08505 [mcp]/FJ709_16105 [mcp] (methylation, inhibition)
  fliN -| cheY group (dephosphorylation)
  D-Ribose -> FJ709_15855 [rbsB]

## Genes
  FJ709_08455: protein-glutamate O-methyltransferase CheR [K00575; EC 2.1.1.80]
  FJ709_08475: protein-glutamate O-methyltransferase CheR [K00575; EC 2.1.1.80]
  FJ709_08625: chemotaxis protein CheR [K00575; EC 2.1.1.80]
  FJ709_10005: protein-glutamate O-methyltransferase CheR [K00575; EC 2.1.1.80]
  FJ709_13100: protein-glutamate O-methyltransferase CheR [K00575; EC 2.1.1.80]
  fliG (FJ709_12985): flagellar motor switch protein FliG [K02410]
  fliM (FJ709_12955): flagellar motor switch protein FliM [K02416]
  fliN (FJ709_12950): flagellar motor switch protein FliN [K02417]
  pomA (FJ709_12770): chemotaxis protein MotA [K02556]
  FJ709_05865: methyl-accepting chemotaxis protein [K03406]
  FJ709_08505: chemotaxis protein [K03406]
  FJ709_16105: methyl-accepting chemotaxis protein [K03406]
  FJ709_08490: chemotaxis protein CheA [K03407; EC 2.7.13.3]
  FJ709_08610: chemotaxis protein CheA [K03407; EC 2.7.13.3]
  FJ709_10020: chemotaxis protein CheA [K03407; EC 2.7.13.3]
  FJ709_12890: chemotaxis protein CheA [K03407; EC 2.7.13.3]
  FJ709_08450: hypothetical protein [K03411; EC 3.5.1.44]
  FJ709_08470: chemotaxis protein CheD [K03411; EC 3.5.1.44]
  cheD (FJ709_08630): chemoreceptor glutamine deamidase CheD [K03411; EC 3.5.1.44]
  FJ709_10000: chemotaxis protein CheD [K03411; EC 3.5.1.44]
  FJ709_08445: chemotaxis response regulator protein-glutamate methylesterase [K03412; EC 3.1.1.61, 3.5.1.44]
  FJ709_08635: chemotaxis response regulator protein-glutamate methylesterase [K03412; EC 3.1.1.61, 3.5.1.44]
  FJ709_09995: chemotaxis response regulator protein-glutamate methylesterase [K03412; EC 3.1.1.61, 3.5.1.44]
  FJ709_12885: chemotaxis response regulator protein-glutamate methylesterase [K03412; EC 3.1.1.61, 3.5.1.44]
  FJ709_18445: chemotaxis response regulator protein-glutamate methylesterase [K03412; EC 3.1.1.61, 3.5.1.44]
  FJ709_02470: response regulator [K03413]
  FJ709_08500: response regulator [K03413]
  FJ709_08605: response regulator [K03413]
  FJ709_10030: response regulator [K03413]
  cheY (FJ709_12900): chemotaxis protein CheY [K03413]
  FJ709_05500: chemotaxis protein CheV [K03415]
  FJ709_09295: chemotaxis protein CheV [K03415]
  FJ709_13105: chemotaxis protein CheV [K03415]
  FJ709_15855: sugar ABC transporter substrate-binding protein [K10439]
  FJ709_10735: chemotaxis protein CheB [K13924; EC 2.1.1.80, 3.1.1.61]

This pathway is Bacterial chemotaxis - Shewanella glacialimarina.
KEGG pathway sgla02030
Class: Cellular Processes > Cell motility
